N(7)-methylguanine-tRNA biosynthesis in Gordonia alkanivorans CGMCC 6845

Class: tRNA modification. Proteins placed by automatic annotation (unreviewed entries).

Member: tRNA (guanine(46)-N(7))-methyltransferase (EC 2.1.1.33). Genes: trmB (V525_03305, W9DFX5)
  guanosine(46) in tRNA + S-adenosyl-L-methionine = N(7)-methylguanosine(46) in tRNA + S-adenosyl-L-homocysteine [RHEA:42708]
